Siroheme biosynthesis in Beauveria brongniartii RCEF 3172

Class: Porphyrin-containing compound metabolism. Proteins placed by automatic annotation (unreviewed entries).

Sub-pathway: sirohydrochlorin from precorrin-2
Step 1 of 1: precorrin-2 dehydrogenase (EC 1.3.1.76). Genes: BBO_00194 (A0A167KXX2)
  precorrin-2 + NAD(+) = sirohydrochlorin + NADH + 2 H(+) [RHEA:15613]
